# Protein biosynthesis > ribosome biogenesis > large ribosomal subunit (LSU) > LSU proteome > component RPL37a

Organism: Oryza sativa Kitaake
Source: MapMan bin assignment (PLAZA 5.0)

Genes assigned to this bin (2):
- OsKitaake01g279400
- OsKitaake05g258100

Identifier: 17.1.2.1.40
Parent bin: Protein biosynthesis > ribosome biogenesis > large ribosomal subunit (LSU) > LSU proteome
